# Apoptosis - multiple species - Linepithema humile (Argentine ant)
KEGG pathway lhu04215
Organism: Linepithema humile (Argentine ant) (Eukaryotes > Animals > Insects > Hymenoptera)
Genes are placed on KEGG's reference pathway by orthology. The organism may not use every step.
Class: Cellular Processes > Cell growth and death

[Interactions and regulation (reference wiring, genes placed by orthology)]
* Key: -> activation, -| inhibition, => induced expression, =| repressed expression, --- binding, -+- dissociation, ..> indirect effect, -/- lost interaction, ... state change.
* Fadd -> Dredd
* Dredd -> 105671932 [CASP7]/105674282 [CASP7]/105675143 [CASP7]
* HtrA2 -| Diap2/Det
* Diap2/Det -| 105671932 [CASP7]/105674282 [CASP7]/105675143 [CASP7]
* Septin4 -| Diap2/Det
* CytC/105670733 [CYC] -> Dark
* wgn -> bsk (indirect effect)
* bsk -> Dark (indirect effect)
* Dark -> Dronc
* Dronc -> 105671932 [CASP7]/105674282 [CASP7]/105675143 [CASP7]
* 105675021 [BIRC7_8]/105676082 [BIRC7_8]/105676083 [BIRC7_8] -| 105671932 [CASP7]/105674282 [CASP7]/105675143 [CASP7]
* 105675021 [BIRC7_8]/105676082 [BIRC7_8]/105676083 [BIRC7_8] -| Dronc (ubiquitination)

[Genes]
* Fadd (105676271): fas-associated death domain protein [K02373]
* Dredd (105678455): caspase-8 isoform X1 [K04398; EC 3.4.22.61]
* 105671932: caspase-1 [K04397; EC 3.4.22.60]
* 105674282: caspase-1-like isoform X1 [K04397; EC 3.4.22.60]
* 105675143: caspase-1-like isoform X1 [K04397; EC 3.4.22.60]
* 105671058: bcl-2-like protein 1 [K04570]
* 105670733: cytochrome c, testis-specific-like [K08738]
* CytC (105671664): cytochrome c-2 [K08738]
* Dark (105672289): apoptotic protease-activating factor 1 isoform X1 [K02084]
* HtrA2 (105672452): serine protease HTRA2, mitochondrial isoform X2 [K08669; EC 3.4.21.108]
* Septin4 (105671993): septin-2 isoform X1 [K16943]
* Diap2 (105676081): putative inhibitor of apoptosis isoform X1 [K16060]
* Det (105669949): baculoviral IAP repeat-containing protein 5 [K08731]
* wgn (105677528): tumor necrosis factor receptor superfamily member wengen [K16679]
* bsk (105670179): stress-activated protein kinase JNK isoform X2 [K04440; EC 2.7.11.24]
* Dronc (105667520): caspase-3 [K20009; EC 3.4.22.-]
* 105675021: death-associated inhibitor of apoptosis 1-like [K16061]
* 105676082: baculoviral IAP repeat-containing protein 7-B [K16061]
* 105676083: death-associated inhibitor of apoptosis 1 [K16061]
* Atg6 (105668661): beclin-1-like protein [K08334]
* Bruce (105676670): baculoviral IAP repeat-containing protein 6 isoform X1 [K10586; EC 2.3.2.23]
